Cell wall organisation > cutin and suberin > cuticular lipid formation > alkane-forming pathway > CER1-CER3 alkane-forming complex
Setaria italica, MapMan bin assignment (PLAZA 5.0)

Identifier: 21.9.1.7.1
Parent bin: Cell wall organisation > cutin and suberin > cuticular lipid formation > alkane-forming pathway
Child terms with annotated genes: Cell wall organisation > cutin and suberin > cuticular lipid formation > alkane-forming pathway > CER1-CER3 alkane-forming complex > aldehyde decarbonylase component CER1 (4); Cell wall organisation > cutin and suberin > cuticular lipid formation > alkane-forming pathway > CER1-CER3 alkane-forming complex > aldehyde-generating component CER3 (4); Cell wall organisation > cutin and suberin > cuticular lipid formation > alkane-forming pathway > CER1-CER3 alkane-forming complex > electron supply module (8)

Cell wall organisation > cutin and suberin > cuticular lipid formation > alkane-forming pathway > CER1-CER3 alkane-forming complex > aldehyde decarbonylase component CER1 (4):
- Seita.1G237600
- Seita.1G362700
- Seita.9G226100
- Seita.7G163300

Cell wall organisation > cutin and suberin > cuticular lipid formation > alkane-forming pathway > CER1-CER3 alkane-forming complex > aldehyde-generating component CER3 (4):
Seita.1G064400 Seita.2G211600 Seita.4G193700 Seita.6G166000

Cell wall organisation > cutin and suberin > cuticular lipid formation > alkane-forming pathway > CER1-CER3 alkane-forming complex > electron supply module (8):
- Seita.9G088600
- Seita.5G357900
- Seita.3G198900
- Seita.3G067500
- Seita.9G190600
- Seita.5G467800
- Seita.3G095800
- Seita.1G254000
